Pathway: Pancreatic secretion - Odobenus rosmarus divergens (Pacific walrus)
KEGG pathway oro04972
Organism: Odobenus rosmarus divergens (Pacific walrus) (Eukaryotes > Animals > Mammals > Carnivora)
The steps and any description are KEGG's general ones. This genome's genes are matched to them by orthology.
Class: Organismal Systems > Digestive system

Interactions and regulation (reference wiring, genes placed by orthology):
  Acetylcholine activates CHRM3.
  CHRM3 activates GNAQ.
  GNAQ activates PLCB3 group (PLCB3, PLCB2, PLCB4, PLCB1).
  PLCB3 group activates Diacylglycerol and D-myo-Inositol 1,4,5-trisphosphate.
  Diacylglycerol activates PRKCA/PRKCB/PRKCG.
  D-myo-Inositol 1,4,5-trisphosphate activates ITPR1/ITPR2/ITPR3.
  CCKAR activates GNAQ.
  CCKAR indirectly activates CD38/BST1.
  CD38/BST1 activates Cyclic ADP-ribose and Nicotinic acid adenine dinucleotide phosphate.
  Cyclic ADP-ribose activates RYR2/101368222 [RYR2].
  Nicotinic acid adenine dinucleotide phosphate activates TPCN2.
  Calcium cation acts indirectly on KCNQ1.
  Calcium cation activates CLCA2/CLCA4/101384734 [CLCA1] and KCNMA1.
  Calcium cation activates RYR2/101368222 [RYR2].
  SCT is linked to SCTR (relation type not given).
  SCTR activates GNAS/105757053 [GNAS].
  GNAS/105757053 [GNAS] activates ADCY1 group (ADCY1, ADCY2, ADCY3, ADCY4, ADCY5, ADCY6, ADCY7, ADCY8, ADCY9).
  ADCY1 group activates 3',5'-Cyclic AMP.
  3',5'-Cyclic AMP indirectly activates KCNMA1 and CFTR.

Genes:
  PLA2G2C (101366171): LOW QUALITY PROTEIN: putative inactive group IIC secretory phospholipase A2 [K01047; EC 3.1.1.4]
  PLA2G5 (101366454): calcium-dependent phospholipase A2 [K01047; EC 3.1.1.4]
  PLA2G3 (101366777): group 3 secretory phospholipase A2 [K01047; EC 3.1.1.4]
  PLA2G1B (101369096): phospholipase A2 isoform X1 [K01047; EC 3.1.1.4]
  PLA2G2F (101371267): group IIF secretory phospholipase A2 [K01047; EC 3.1.1.4]
  PLA2G2D (101371554): group IID secretory phospholipase A2 [K01047; EC 3.1.1.4]
  101371862: group IIE secretory phospholipase A2 [K01047; EC 3.1.1.4]
  PLA2G12A (101375978): group XIIA secretory phospholipase A2 [K01047; EC 3.1.1.4]
  101377802: group 10 secretory phospholipase A2 [K01047; EC 3.1.1.4]
  PLA2G12B (101385106): group XIIB secretory phospholipase A2-like protein isoform X1 [K01047; EC 3.1.1.4]
  AMY2B (101367218): alpha-amylase 2B [K01176; EC 3.2.1.1]
  CD38 (101364829): ADP-ribosyl cyclase/cyclic ADP-ribose hydrolase 1 [K01242; EC 3.2.2.6, 2.4.99.20]
  CPB1 (101376449): carboxypeptidase B [K01291; EC 3.4.17.2]
  CPA2 (101377290): carboxypeptidase A2 [K01298; EC 3.4.17.15]
  CPB2 (101370239): carboxypeptidase B2 [K01300; EC 3.4.17.20]
  CTRB1 (101364050): chymotrypsinogen B [K01310; EC 3.4.21.1]
  101367705: chymotrypsinogen B-like [K01310; EC 3.4.21.1]
  101367998: LOW QUALITY PROTEIN: chymotrypsinogen B [K01310; EC 3.4.21.1]
  101378334: cationic trypsin-like isoform X1 [K01312; EC 3.4.21.4]
  PRSS2 (101380457): trypsin-2 [K01312; EC 3.4.21.4]
  CELA3B (101363663): chymotrypsin-like elastase family member 3B isoform X1 [K01345; EC 3.4.21.70]
  FXYD2 (101382690): sodium/potassium-transporting ATPase subunit gamma isoform X2 [K01538]
  ATP1A1 (101366083): sodium/potassium-transporting ATPase subunit alpha-1 isoform X1 [K01539; EC 7.2.2.13]
  ATP1A3 (101376936): sodium/potassium-transporting ATPase subunit alpha-3 isoform X1 [K01539; EC 7.2.2.13]
  ATP1A2 (101379349): sodium/potassium-transporting ATPase subunit alpha-2 [K01539; EC 7.2.2.13]
  ATP1A4 (101379646): sodium/potassium-transporting ATPase subunit alpha-4 [K01539; EC 7.2.2.13]
  ATP1B2 (101362729): sodium/potassium-transporting ATPase subunit beta-2 [K01540]
  ATP1B3 (101368218): sodium/potassium-transporting ATPase subunit beta-3 isoform X1 [K01540]
  ATP1B4 (101376641): protein ATP1B4 isoform X2 [K01540]
  ATP1B1 (101377129): sodium/potassium-transporting ATPase subunit beta-1 [K01540]
  PRKCA (101386060): protein kinase C alpha type [K02677; EC 2.7.11.13]
  CHRM3 (101362497): muscarinic acetylcholine receptor M3 [K04131]
  CCKAR (101369318): cholecystokinin receptor type A [K04194]
  RAP1A (101375466): ras-related protein Rap-1A [K04353]
  101366544: LOW QUALITY PROTEIN: ras-related C3 botulinum toxin substrate 1-like [K04392]
  RAC1 (101378519): ras-related C3 botulinum toxin substrate 1 isoform X1 [K04392]
  RHOA (101383468): transforming protein RhoA isoform X1 [K04513]
  SCTR (101385093): secretin receptor [K04588]
  GNAS (101364060): guanine nucleotide-binding protein G(s) subunit alpha isoforms XLas isoform X1 [K04632]
  105757053: neuroendocrine secretory protein 55 [K04632]
  GNAQ (101384596): guanine nucleotide-binding protein G(q) subunit alpha [K04634]
  KCNQ1 (101385207): potassium voltage-gated channel subfamily KQT member 1 [K04926]
  KCNMA1 (101374985): calcium-activated potassium channel subunit alpha-1 isoform X1 [K04936]
  ITPR1 (101367743): inositol 1,4,5-trisphosphate receptor type 1 isoform X1 [K04958]
  ITPR2 (101377380): inositol 1,4,5-trisphosphate receptor type 2 [K04959]
  ITPR3 (101380808): inositol 1,4,5-trisphosphate receptor type 3 isoform X2 [K04960]
  101368222: ryanodine receptor 2-like [K04962]
  RYR2 (101372904): ryanodine receptor 2 [K04962]
  TRPC1 (101371176): short transient receptor potential channel 1 isoform X1 [K04964]
  101384734: calcium-activated chloride channel regulator 1 [K05027]
  CLCA2 (101385021): calcium-activated chloride channel regulator 2 [K05028]
  CLCA4 (101384447): LOW QUALITY PROTEIN: calcium-activated chloride channel regulator 4 [K05030]
  CFTR (101363648): cystic fibrosis transmembrane conductance regulator [K05031; EC 5.6.1.6]
  SCT (101364109): secretin [K05263]
  SLC9A1 (101369980): sodium/hydrogen exchanger 1 [K05742]
  ATP2B2 (101368088): plasma membrane calcium-transporting ATPase 2 isoform X1 [K05850; EC 7.2.2.10]
  ATP2B3 (101374723): plasma membrane calcium-transporting ATPase 3 isoform X2 [K05850; EC 7.2.2.10]
  ATP2B1 (101376015): plasma membrane calcium-transporting ATPase 1 isoform X2 [K05850; EC 7.2.2.10]
  ATP2B4 (101377158): plasma membrane calcium-transporting ATPase 4 isoform X1 [K05850; EC 7.2.2.10]
  ATP2A2 (101365162): sarcoplasmic/endoplasmic reticulum calcium ATPase 2 isoform X2 [K05853; EC 7.2.2.10]
  ATP2A1 (101375916): sarcoplasmic/endoplasmic reticulum calcium ATPase 1 isoform X1 [K05853; EC 7.2.2.10]
  ATP2A3 (101384489): sarcoplasmic/endoplasmic reticulum calcium ATPase 3 isoform X1 [K05853; EC 7.2.2.10]
  PLCB3 (101375710): 1-phosphatidylinositol 4,5-bisphosphate phosphodiesterase beta-3 isoform X1 [K05858; EC 3.1.4.11]
  PLCB2 (101379806): 1-phosphatidylinositol 4,5-bisphosphate phosphodiesterase beta-2 [K05858; EC 3.1.4.11]
  PLCB4 (101386162): 1-phosphatidylinositol 4,5-bisphosphate phosphodiesterase beta-4 isoform X2 [K05858; EC 3.1.4.11]
  PLCB1 (101386750): 1-phosphatidylinositol 4,5-bisphosphate phosphodiesterase beta-1 isoform X1 [K05858; EC 3.1.4.11]
  RAP1B (101383971): ras-related protein Rap-1b isoform X1 [K07836]
  RAB3D (101386775): ras-related protein Rab-3D [K07884]
  RAB27B (101385917): ras-related protein Rab-27B [K07886]
  RAB8A (101382160): ras-related protein Rab-8A [K07901]
  RAB11A (101363769): ras-related protein Rab-11A isoform X1 [K07904]
  ADCY1 (101379158): adenylate cyclase type 1 [K08041; EC 4.6.1.1]
  ADCY2 (101365382): adenylate cyclase type 2 [K08042; EC 4.6.1.1]
  ADCY3 (101368682): adenylate cyclase type 3 [K08043; EC 4.6.1.1]
  ADCY4 (101374313): adenylate cyclase type 4 [K08044; EC 4.6.1.1]
  ADCY5 (101380824): adenylate cyclase type 5 [K08045; EC 4.6.1.1]
  ADCY6 (101373816): adenylate cyclase type 6 isoform X1 [K08046; EC 4.6.1.1]
  ADCY7 (101377421): adenylate cyclase type 7 [K08047; EC 4.6.1.1]
  ADCY8 (101370350): adenylate cyclase type 8 isoform X1 [K08048; EC 4.6.1.1]
  ADCY9 (101364108): adenylate cyclase type 9 [K08049; EC 4.6.1.1]
  CPA1 (101375838): carboxypeptidase A1 isoform X1 [K08779; EC 3.4.17.1]
  CPA3 (101376160): mast cell carboxypeptidase A isoform X1 [K08780; EC 3.4.17.1]
  CTRL (101382367): chymotrypsin-like protease CTRL-1 [K09632; EC 3.4.21.-]
  SLC12A2 (101368776): solute carrier family 12 (sodium/potassium/chloride transporter), member 2 [K10951]
  CEL (101362375): bile salt-activated lipase [K12298; EC 3.1.1.3, 3.1.1.13]
  SLC4A4 (101385439): solute carrier family 4 (sodium bicarbonate cotransporter), member 4 [K13575]
  SLC4A2 (101383982): solute carrier family 4 (anion exchanger), member 2 [K13855]
  PNLIP (101374942): pancreatic triacylglycerol lipase isoform X2 [K14073; EC 3.1.1.3]
  PNLIPRP1 (101375236): inactive pancreatic lipase-related protein 1 [K14074; EC 3.1.1.3]
  PNLIPRP2 (101375525): pancreatic lipase-related protein 2 [K14075; EC 3.1.1.3]
  TPCN2 (101371838): two pore calcium channel protein 2 [K14077]
  SLC26A3 (101383720): solute carrier family 26 (chloride anion exchanger), member 3 [K14078]
  BST1 (101365133): LOW QUALITY PROTEIN: ADP-ribosyl cyclase/cyclic ADP-ribose hydrolase 2 [K18152; EC 3.2.2.6, 2.4.99.20]
  CA2 (101373598): carbonic anhydrase 2 [K18245; EC 4.2.1.1]
  PRKCB (101380879): protein kinase C beta type isoform X1 [K19662; EC 2.7.11.13]
  PRKCG (101363254): protein kinase C gamma type isoform X1 [K19663; EC 2.7.11.13]
